Transport, Outer Membrane Porin in Salinispora tropica CNB 440
Subsystem of EMBL GEMs Salinispora tropica CNB 440, a genome-scale metabolic model of Salinispora tropica CNB 440. It holds 34 reactions and 1 gene.
The model file names no subsystems; reactions are grouped by the subsystem or pathway that their identifiers have in BiGG, VMH, KEGG or MetaCyc, so a group may be only a fragment of its pathway.

- L-alanine-D-glutamate-meso-2,6-diaminoheptanedioate-D-alanine [extracellular space] ⇌ L-alanine-D-glutamate-meso-2,6-diaminoheptanedioate-D-alanine [periplasm]. LalaDgluMdapDala (pentapeptide) transport via diffusion (extracellular to periplasm), no gene assigned.
- AMP [extracellular space] ⇌ AMP [periplasm]. AMP transport via diffusion (extracellular to periplasm), no gene assigned.
- N-Acetyl-D-glucosamine(anhydrous)N-Acetylmuramic acid [extracellular space] ⇌ N-Acetyl-D-glucosamine(anhydrous)N-Acetylmuramic acid [periplasm]. GlcNAc-anhMurNAc transport via diffusion (extracellular to periplasm), no gene assigned.
- L-Asparagine [extracellular space] ⇌ L-Asparagine [periplasm]. L-asparagine transport via diffusion (extracellular to periplasm), no gene assigned.
- Cadmium [extracellular space] ⇌ Cadmium [periplasm]. Cadmium (Cd+2) transport via diffusion (extracellular to periplasm), no gene assigned.
- Cys-Gly [extracellular space] ⇌ Cys-Gly [periplasm]. L-Cysteinylglycine transport via diffusion (extracellular to periplasm), no gene assigned.
- CMP [extracellular space] ⇌ CMP [periplasm]. CMP transport via diffusion (extracellular to periplasm), no gene assigned.
- D-Alanine [extracellular space] ⇌ D-Alanine [periplasm]. D-Alanine transport via diffusion (extracellular to periplasm), no gene assigned.
- DAMP [extracellular space] ⇌ DAMP [periplasm]. DAMP transport via diffusion (extracellular to periplasm), no gene assigned.
- D Arabinose [extracellular space] ⇌ D Arabinose [periplasm]. D-arabinose transport via diffusion (extracellular to periplasm), encoded by WP_018830627.1.
- Decanoate (n-C10:0) [extracellular space] ⇌ Decanoate (n-C10:0) [periplasm]. Decanoate transport via diffusion (extracellular to periplasm), no gene assigned.
- DCMP [extracellular space] ⇌ DCMP [periplasm]. DCMP transport via diffusion (extracellular to periplasm), no gene assigned.
- DGMP [extracellular space] ⇌ DGMP [periplasm]. DGMP transport via diffusion (extracellular to periplasm), no gene assigned.
- DTMP [extracellular space] ⇌ DTMP [periplasm]. DTMP transport via diffusion (extracellular to periplasm), no gene assigned.
- D-Glucose [extracellular space] ⇌ D-Glucose [periplasm]. Glucose transport via diffusion (extracellular to periplasm), no gene assigned.
- GMP [extracellular space] ⇌ GMP [periplasm]. GMP transport via diffusion (extracellular to periplasm), no gene assigned.
- H2O [extracellular space] ⇌ H2O [periplasm]. H2O transport via diffusion (extracellular to periplasm), spontaneous (no gene).
- Hg2+ [extracellular space] ⇌ Hg2+ [periplasm]. Mercury (Hg+2) transport via diffusion (extracellular to periplasm), no gene assigned.
- L-Isoleucine [extracellular space] ⇌ L-Isoleucine [periplasm]. L-isoleucine transport via diffusion (extracellular to periplasm), no gene assigned.
- IMP [extracellular space] ⇌ IMP [periplasm]. IMP transport via diffusion (extracellular to periplasm), no gene assigned.
- Lactose [extracellular space] ⇌ Lactose [periplasm]. Lactose transport via diffusion (extracellular to periplasm), no gene assigned.
- L-Lysine [extracellular space] ⇌ L-Lysine [periplasm]. L-lysine transport via diffusion (extracellular to periplasm), no gene assigned.
- Magnesium [extracellular space] ⇌ Magnesium [periplasm]. Magnesium (Mg+2) transport via diffusion (extracellular to periplasm), no gene assigned.
- Ammonium [extracellular space] ⇌ Ammonium [periplasm]. Ammonia transport via diffusion (extracellular to periplasm), spontaneous (no gene).
- Nitrate [extracellular space] ⇌ Nitrate [periplasm]. Nitrate transport via diffusion (extracellular to periplasm), no gene assigned.
- Octanoate (n-C8:0) [extracellular space] ⇌ Octanoate (n-C8:0) [periplasm]. Octanoate transport via diffusion (extracellular to periplasm), no gene assigned.
- Propionate (n-C3:0) [extracellular space] ⇌ Propionate (n-C3:0) [periplasm]. Propionate transport via diffusion, no gene assigned.
- L-Prolinylglycine [extracellular space] ⇌ L-Prolinylglycine [periplasm]. L-Prolinylglycine transport via diffusion (extracellular to periplasm), no gene assigned.
- Putrescine [extracellular space] ⇌ Putrescine [periplasm]. Putrescine transport via diffusion (extracellular to periplasm), no gene assigned.
- D-Ribose [extracellular space] ⇌ D-Ribose [periplasm]. Ribose transport via diffusion (extracellular to periplasm), no gene assigned.
- D-tartrate [extracellular space] ⇌ D-tartrate [periplasm]. D-tartrate transport via diffusion (extracellular to periplasm), no gene assigned.
- UMP [extracellular space] ⇌ UMP [periplasm]. UMP transport via diffusion (extracellular to periplasm), no gene assigned.
- Xanthosine 5'-phosphate [extracellular space] ⇌ Xanthosine 5'-phosphate [periplasm]. XMP transport via diffusion (extracellular to periplasm), no gene assigned.
- Xanthosine [extracellular space] ⇌ Xanthosine [periplasm]. Xanthosine transport via diffusion (extracellular to periplasm), no gene assigned.